A KEGG organism pathway
Organism: Bacteroides ovatus (Prokaryotes > Bacteria > Bacteroidota > Bacteroides)
Derived from the reference map by orthology, which does not show that the pathway is active here.

Interactions and regulation (reference wiring, genes placed by orthology)
- Key: -> activation, -| inhibition, => induced expression, =| repressed expression, --- binding, -+- dissociation, ..> indirect effect, -/- lost interaction, ... state change.
- Orthophosphate is linked to phoR_2 (relation type not given)
- phoR_2 -> srrA (phosphorylation)
- srrA => phoA/phoB_2
- D-Glucose 6-phosphate is linked to uhpC_1/uhpC_2 (relation type not given)
- Potassium cation -> kdpD

Genes
- cydA (Bovatus_00455): Cytochrome bd ubiquinol oxidase subunit 1 [K00425; EC 7.1.1.7]
- cydB (Bovatus_00456): Cytochrome bd-I ubiquinol oxidase subunit 2 [K00426; EC 7.1.1.7]
- pemA_1 (Bovatus_03862): Pectinesterase A precursor [K01051; EC 3.1.1.11]
- pemA_2 (Bovatus_03867): Pectinesterase A precursor [K01051; EC 3.1.1.11]
- pemA_3 (Bovatus_04358): Pectinesterase A precursor [K01051; EC 3.1.1.11]
- rhgT_2 (Bovatus_04359): Rhamnogalacturonan acetylesterase RhgT [K01051; EC 3.1.1.11]
- pemA_4 (Bovatus_04365): Pectinesterase A precursor [K01051; EC 3.1.1.11]
- phoA (Bovatus_03217): Alkaline phosphatase precursor [K01077; EC 3.1.3.1]
- phoB_2 (Bovatus_03811): Alkaline phosphatase 3 precursor [K01077; EC 3.1.3.1]
- eglS (Bovatus_03047): Endoglucanase precursor [K01179; EC 3.2.1.4]
- egl_1 (Bovatus_03051): Endoglucanase precursor [K01179; EC 3.2.1.4]
- egl_2 (Bovatus_03053): Endoglucanase precursor [K01179; EC 3.2.1.4]
- celD (Bovatus_03068): Endoglucanase D precursor [K01179; EC 3.2.1.4]
- celA (Bovatus_03072): Endoglucanase A precursor [K01179; EC 3.2.1.4]
- glsA1 (Bovatus_02706): Glutaminase 1 [K01425; EC 3.5.1.2]
- kdpA (Bovatus_02419): potassium-transporting ATPase potassium-binding subunit [K01546]
- kdpB (Bovatus_02418): Potassium-transporting ATPase B chain [K01547; EC 7.2.2.6]
- kdpC (Bovatus_02417): potassium-transporting ATPase KdpC subunit [K01548]
- wbpI (Bovatus_00461): UDP-2,3-diacetamido-2,3-dideoxy-D-glucuronate 2-epimerase [K01791; EC 5.1.3.14]
- citC (Bovatus_04895): [Citrate [pro-3S]-lyase] ligase [K01910; EC 6.2.1.22]
- glnA_1 (Bovatus_00841): Glutamine synthetase [K01915; EC 6.3.1.2]
- glnA_2 (Bovatus_01205): Glutamine synthetase [K01915; EC 6.3.1.2]
- glnA_3 (Bovatus_04582): Glutamine synthetase [K01915; EC 6.3.1.2]
- Bovatus_00229: Polysaccharide biosynthesis/export protein [K01991]
- Bovatus_00883: Polysaccharide biosynthesis/export protein [K01991]
- pstS_1 (Bovatus_01343): phosphate transport system substrate-binding protein [K02040]
- dnaA (Bovatus_02214): chromosomal replication initiator protein [K02313]
- rpoN (Bovatus_02673): RNA polymerase sigma-54 factor [K03092]
- glnB (Bovatus_01203): nitrogen regulatory protein P-II 1 [K04751]
- Bovatus_01509: fec operon regulator FecR [K07165]
- Bovatus_01718: fec operon regulator FecR [K07165]
- Bovatus_02874: fec operon regulator FecR [K07165]
- Bovatus_02948: fec operon regulator FecR [K07165]
- phoR_2 (Bovatus_02238): Alkaline phosphatase synthesis sensor protein PhoR [K07636; EC 2.7.13.3]
- kdpD (Bovatus_02415): Sensor protein KdpD [K07646; EC 2.7.13.3]
- srrA (Bovatus_01567): two-component system, OmpR family, alkaline phosphatase synthesis response regulator PhoP [K07658]
- zraR_2 (Bovatus_00952): two-component system, NtrC family, response regulator HydG [K07713]
- zraR_4 (Bovatus_02503): two-component system, NtrC family, response regulator HydG [K07713]
- zraR_5 (Bovatus_03928): two-component system, NtrC family, response regulator HydG [K07713]
- uhpC_1 (Bovatus_00090): MFS transporter, OPA family, sugar phosphate sensor protein UhpC [K07783]
- uhpC_2 (Bovatus_04963): MFS transporter, OPA family, sugar phosphate sensor protein UhpC [K07783]
- ddpX (Bovatus_03040): D-alanyl-D-alanine dipeptidase [K08641; EC 3.4.13.22]
- bepC_2 (Bovatus_02007): Outer membrane efflux protein BepC precursor [K12340]
- ptk_1 (Bovatus_00230): Tyrosine-protein kinase ptk [K16692; EC 2.7.10.3]
- ptk_2 (Bovatus_00882): Tyrosine-protein kinase ptk [K16692; EC 2.7.10.3]
- ptk_3 (Bovatus_01132): Tyrosine-protein kinase ptk [K16692; EC 2.7.10.3]
- ptk_4 (Bovatus_01169): Tyrosine-protein kinase ptk [K16692; EC 2.7.10.3]
- barA_5 (Bovatus_02864): Signal transduction histidine-protein kinase BarA [K20974; EC 2.7.13.3]
- carQ_1 (Bovatus_00696): RNA polymerase sigma factor CarQ [K23514]
- sigL_2 (Bovatus_01510): ECF RNA polymerase sigma factor SigL [K23514]
- carQ_2 (Bovatus_02283): RNA polymerase sigma factor CarQ [K23514]
- cnrH (Bovatus_04326): RNA polymerase sigma factor CnrH [K23514]
- rpoE_8 (Bovatus_04599): ECF RNA polymerase sigma-E factor [K23514]
- yfkJ (Bovatus_02817): Low molecular weight protein-tyrosine-phosphatase YfkJ [K25307; EC 3.1.3.48]

The pathway described above: Two-component system - Bacteroides ovatus
KEGG pathway boa02020
Class: Environmental Information Processing > Signal transduction
